Organism: Gymnorhina tibicen. Proteins placed by automatic annotation (unreviewed entries).

Member: 4-hydroxybenzoate polyprenyltransferase (EC 2.5.1.39). Genes: Ubiad1 (GYMTIB_R08730, A0A7L1B3C2)
  all-trans-decaprenyl diphosphate + 4-hydroxybenzoate = 4-hydroxy-3-(all-trans-decaprenyl)benzoate + diphosphate [RHEA:44564]
  menadiol + (2E,6E,10E)-geranylgeranyl diphosphate = menaquinol-4 + diphosphate [RHEA:74083]
Other members. Genes: Coq8a (GYMTIB_R00341, A0A7L1ASH8), Coq9 (GYMTIB_R07469, A0A7L1AV61)

Pathway: ubiquinone biosynthesis (cofactor biosynthesis) in Gymnorhina tibicen.
